FZD4
Organism: Callithrix jacchus

Ligands in cell-cell communication lists:
FSTL1: listed by ConnectomeDB2025; inferred from the human pair; PMID 35525270
MYOC: listed by ConnectomeDB2025; inferred from the human pair; PMID 19188438
TSKU: listed by ConnectomeDB2025; inferred from the human pair; PMID 21856951
WNT1: listed by ConnectomeDB2025; inferred from the human pair; PMID 28733458
WNT10B: listed by ConnectomeDB2025; inferred from the human pair; PMID 27458145
WNT2 (Protein Wnt-2): listed by ConnectomeDB2025; inferred from the human pair; PMID 18302287
WNT2B: listed by ConnectomeDB2025; inferred from the human pair; PMID 21856951, 31359032
WNT3: listed by ConnectomeDB2025; inferred from the human pair; PMID 28733458
WNT3A: listed by ConnectomeDB2025; inferred from the human pair; PMID 25605717, 27458145, 28733458, 30304675
WNT4: listed by ConnectomeDB2025; inferred from the human pair; PMID 25605717
WNT5A: listed by ConnectomeDB2025; inferred from the human pair; PMID 10990458, 25605717, 27458145, 28546512
WNT5B: listed by ConnectomeDB2025; inferred from the human pair; PMID 25605717
WNT6: listed by ConnectomeDB2025; inferred from the human pair; PMID 31618077
WNT7A (Protein Wnt-7a): listed by ConnectomeDB2025; inferred from the human pair; PMID 27458145, 30304675
WNT7B: listed by ConnectomeDB2025; inferred from the human pair; PMID 28733458
WNT8A: listed by ConnectomeDB2025; inferred from the human pair; PMID 28733458
WNT8B: listed by ConnectomeDB2025; inferred from the human pair; PMID 28733458
WNT9A: listed by ConnectomeDB2025; inferred from the human pair; PMID 28733458
WNT9B: listed by ConnectomeDB2025; inferred from the human pair; PMID 28733458